A KEGG organism pathway
Organism: Caminibacter pacificus (Prokaryotes > Bacteria > Campylobacterota > Caminibacter)
The steps and any description are KEGG's general ones. This genome's genes are matched to them by orthology.

Reactions:
- (Z)-But-2-ene-1,2,3-tricarboxylate <=> (2S,3R)-3-Hydroxybutane-1,2,3-tricarboxylate. (2S,3R)-3-Hydroxybutane-1,2,3-tricarboxylate <=> (Z)-But-2-ene-1,2,3-tricarboxylate + H2O (R04425, EC 4.2.1.99). Catalysed by aconitate hydratase 2 / 2-methylisocitrate dehydratase: acnB (C6V80_00790).
- Propanoyl-CoA <=> Propionyladenylate. Propionyladenylate + CoA <=> AMP + Propanoyl-CoA (R00926, EC 6.2.1.1). Catalysed by acetyl-CoA synthetase: acs (C6V80_04880).
- Propionyladenylate <=> Propanoate. ATP + Propanoate <=> Diphosphate + Propionyladenylate (R01354, EC 6.2.1.1). Catalysed by acetyl-CoA synthetase: acs.
- Propanoate <=> Propanoyl-CoA. ATP + Propanoate + CoA <=> ADP + Orthophosphate + Propanoyl-CoA (R00920, EC 6.2.1.13). Catalysed by acetate---CoA ligase (ADP-forming): C6V80_04585.
- Propanoyl-CoA => 2-Oxobutanoate. 2 Oxidized ferredoxin + 2-Oxobutanoate + CoA <=> 2 Reduced ferredoxin + Propanoyl-CoA + CO2 + 2 H+ (R01199, EC 1.2.7.1). Catalysed by pyruvate ferredoxin oxidoreductase alpha subunit: C6V80_01470; pyruvate ferredoxin oxidoreductase beta subunit: C6V80_01475; pyruvate ferredoxin oxidoreductase delta subunit: C6V80_01465; pyruvate ferredoxin oxidoreductase gamma subunit: C6V80_01460.
- Enzyme N6-(dihydrolipoyl)lysine => Enzyme N6-(lipoyl)lysine. Enzyme N6-(dihydrolipoyl)lysine + NAD+ <=> Enzyme N6-(lipoyl)lysine + NADH + H+ (R07618, EC 1.8.1.4). Catalysed by dihydrolipoyl dehydrogenase: C6V80_04560.
- Acetyl-CoA => Malonyl-CoA. ATP + Acetyl-CoA + HCO3- <=> ADP + Orthophosphate + Malonyl-CoA (R00742, EC 6.4.1.2). Catalysed by acetyl-CoA carboxylase, biotin carboxylase subunit: C6V80_00230; acetyl-CoA carboxylase carboxyl transferase subunit alpha: accA (C6V80_02460); acetyl-CoA carboxylase carboxyl transferase subunit beta: accD (C6V80_00200); acetyl-CoA carboxylase biotin carboxyl carrier protein: accB (C6V80_00225).
- Succinate <=> Succinyl-CoA. ATP + Succinate + CoA <=> ADP + Orthophosphate + Succinyl-CoA (R00405, EC 6.2.1.5). Catalysed by succinyl-CoA synthetase alpha subunit: sucD (C6V80_04225); succinyl-CoA synthetase beta subunit: sucC (C6V80_04220).

This pathway is Propanoate metabolism - Caminibacter pacificus.
KEGG pathway cpaf00640
Class: Metabolism > Carbohydrate metabolism
